Organism: Kaistella haifensis DSM 19056. Proteins placed by automatic annotation (unreviewed entries).

Sub-pathway: 1,4-dihydroxy-2-naphthoate from chorismate
Step 2 of 7: 2-succinyl-5-enolpyruvyl-6-hydroxy-3-cyclohexene-1-carboxylic-acid synthase (EC 2.2.1.9). Genes: menD (AP75_05620, A0A246B9X9)
  isochorismate + 2-oxoglutarate + H(+) = 5-enolpyruvoyl-6-hydroxy-2-succinyl-cyclohex-3-ene-1-carboxylate + CO2 [RHEA:25593]
Step 6 of 7: 1,4-dihydroxy-2-naphthoyl-CoA synthase (EC 4.1.3.36). Genes: menB (AP75_09850, A0A2D0A613)
  2-succinylbenzoyl-CoA + H(+) = 1,4-dihydroxy-2-naphthoyl-CoA + H2O [RHEA:26562]

Pathway: 1,4-dihydroxy-2-naphthoate biosynthesis (quinol/quinone metabolism) in Kaistella haifensis DSM 19056.
